One subsystem of EMBL GEMs Mycoplasma feriruminatoris G5847, a genome-scale metabolic model of Mycoplasma feriruminatoris G5847: 4 reactions and 3 genes.
The model file names no subsystems; reactions are grouped by the subsystem or pathway that their identifiers have in BiGG, VMH, KEGG or MetaCyc, so a group may be only a fragment of its pathway.

1. Calcium transport via ABC system, EC 3.6.3.8
   ATP [cytosol] + H2O [cytosol] + Calcium [extracellular space] => ADP [cytosol] + Calcium [cytosol] + H+ [cytosol] + Phosphate [cytosol]
   Genes: WP_008364431.1

2. Cytochrome oxidase bo3 (ubiquinol-8: 4 protons) (periplasm)
   4 H+ [cytosol] + 0.5 O2 [cytosol] + Ubiquinol-8 [cytosol] => H2O [cytosol] + Ubiquinone-8 [cytosol] + 4 H+ [periplasm]

3. Succinate dehyrdogenase
   Flavin adenine dinucleotide reduced + Ubiquinone-8 => Flavin adenine dinucleotide oxidized + Ubiquinol-8  (cytosol)

4. Thioredoxin reductase (NADPH), EC 1.8.1.9
   H+ + Nicotinamide adenine dinucleotide phosphate - reduced + Oxidized thioredoxin => Nicotinamide adenine dinucleotide phosphate + Reduced thioredoxin  (cytosol)
   Genes: trxB [WP_008362913_1] or trxA [WP_008363184_1]

Genes: WP_008364431.1, trxB, trxA

Subsystem: Oxidative Phosphorylation